Organism: Manihot esculenta
Source: MapMan bin assignment (MapMan store resource 540)

Genes assigned to this bin (4):
LOC110615726 LOC110599961 LOC110609780 LOC110617731

MapMan bin: External stimuli response > gravity > sensing and signalling > signalling protein factor (ARG1)
Identifier: 26.3.1.7
Parent bin: External stimuli response > gravity > sensing and signalling
